Metabolic network seed_Seed214092_1 of Yersinia pestis: one group of reactions.

- L-glutamate:tRNA(Glu) ligase (AMP-forming) (rxn06937): ATP + L-glutamate + a tRNAglu => diphosphate + AMP + L-Glutamyl-tRNA-Glu [cytoplasm]. Genes: peg.2994

Group: Ligases: forming carbon-oxygen bonds (EC 6.1)
